# Fbxw20
Organism: Mus musculus (translated from human by orthology)
Identifier: Q5U467
Protein name: F-box/WD repeat-containing protein 20

Regulation collected from pathway and interaction resources:
- Ar (Androgen receptor) regulates transcription of Fbxw20 [HTRIdb; PMID 20610535]